Gene set: MIRBASE_MIR8661
Species: Gossypium raimondii
Database: PlantGSEA
Description: Predicted targets of miR8661

Genes (19):
Gorai.001G264900 Gorai.004G091800 Gorai.001G201800 Gorai.009G260200 Gorai.004G140400 Gorai.002G262900 Gorai.004G060900 Gorai.012G033600 Gorai.010G204800 Gorai.011G023700 Gorai.009G109000 Gorai.001G243400 Gorai.012G010700 Gorai.007G164500 Gorai.013G096000 Gorai.011G210300 Gorai.010G139900 Gorai.007G034900 Gorai.005G071300
